# Alanine, aspartate and glutamate metabolism - Euhalothece natronophila
KEGG pathway enn00250
Organism: Euhalothece natronophila (Prokaryotes > Bacteria > Cyanobacteriota > Euhalothece)
Projected from a reference pathway through KEGG orthologs, so not all of it need apply to this organism.
Only part of this genome's gene assignments is listed here.
Class: Metabolism > Amino acid metabolism

## Reactions
- L-Glutamate <=> Ammonia + 2-Oxoglutarate. L-Glutamate + NADP+ + H2O <=> 2-Oxoglutarate + Ammonia + NADPH + H+ (R00248, EC 1.4.1.4). Catalysed by glutamate dehydrogenase (NADP+): FRE64_13620.
- L-Glutamate => L-Glutamine. ATP + L-Glutamate + Ammonia <=> ADP + Orthophosphate + L-Glutamine (R00253, EC 6.3.1.2). Catalysed by glutamine synthetase: glnT (FRE64_06535), glnA (FRE64_13265).
- L-Glutamine => Ammonia + L-Glutamate. L-Glutamine + H2O <=> L-Glutamate + Ammonia (R00256, EC 3.5.1.2, 6.3.5.5). Catalysed by carbamoyl-phosphate synthase large subunit: carB (FRE64_00055); carbamoyl-phosphate synthase small subunit: carA (FRE64_15680); phosphoribosylformylglycinamidine synthase subunit PurQ / glutaminase: purQ (FRE64_09855).
- L-Glutamine => Carbamoyl phosphate. 2 ATP + L-Glutamine + HCO3- + H2O <=> 2 ADP + Orthophosphate + L-Glutamate + Carbamoyl phosphate (R00575, EC 6.3.5.5). Catalysed by carbamoyl-phosphate synthase large subunit: carB; carbamoyl-phosphate synthase small subunit: carA.
- L-Glutamine => D-Glucosamine 6-phosphate. L-Glutamine + D-Fructose 6-phosphate <=> L-Glutamate + D-Glucosamine 6-phosphate (R00768, EC 2.6.1.16). Catalysed by glutamine---fructose-6-phosphate transaminase (isomerizing): glmS (FRE64_12390).
- L-Glutamine => 5-Phosphoribosylamine. 5-Phosphoribosylamine + Diphosphate + L-Glutamate <=> L-Glutamine + 5-Phospho-alpha-D-ribose 1-diphosphate + H2O (R01072, EC 2.4.2.14). Catalysed by amidophosphoribosyltransferase: FRE64_08575.
- Pyruvate => L-Alanine. L-Alanine + NAD+ + H2O <=> Pyruvate + Ammonia + NADH + H+ (R00396, EC 1.4.1.1). Catalysed by alanine dehydrogenase: ald (FRE64_00260).
- L-Aspartate <=> Oxaloacetate. L-Aspartate + 2-Oxoglutarate <=> Oxaloacetate + L-Glutamate (R00355, EC 2.6.1.1). Catalysed by aspartate aminotransferase: FRE64_11730.
- L-Aspartate => Oxaloacetate. L-Aspartate + H2O + Oxygen <=> Oxaloacetate + Ammonia + Hydrogen peroxide (R00357, EC 1.4.3.16). Catalysed by L-aspartate oxidase: nadB (FRE64_09155).
- L-Asparagine => L-Aspartate. L-Asparagine + H2O <=> L-Aspartate + Ammonia (R00485, EC 3.5.1.1). Catalysed by L-asparaginase: FRE64_03920.
- L-Aspartate => Fumarate. L-Aspartate <=> Fumarate + Ammonia (R00490, EC 4.3.1.1). Catalysed by aspartate ammonia-lyase: FRE64_05275.
- N6-(1,2-Dicarboxyethyl)-AMP => Fumarate. N6-(1,2-Dicarboxyethyl)-AMP <=> Fumarate + AMP (R01083, EC 4.3.2.2). Catalysed by adenylosuccinate lyase: FRE64_03630.
- L-Aspartate => N-Carbamoyl-L-aspartate. Carbamoyl phosphate + L-Aspartate <=> Orthophosphate + N-Carbamoyl-L-aspartate (R01397, EC 2.1.3.2). Catalysed by aspartate carbamoyltransferase catalytic subunit: FRE64_05255.
- L-Aspartate => N-(L-Arginino)succinate. ATP + L-Citrulline + L-Aspartate <=> AMP + Diphosphate + N-(L-Arginino)succinate (R01954, EC 6.3.4.5). Catalysed by argininosuccinate synthase: FRE64_07705.
- N-(L-Arginino)succinate => Fumarate. N-(L-Arginino)succinate <=> Fumarate + L-Arginine (R01086, EC 4.3.2.1). Catalysed by argininosuccinate lyase: argH (FRE64_10275).
